Pyrimidine salvage in Sideroxyarcus emersonii MIZ01

Genome GCF_021654335.1 (Betaproteobacteria); 2 of 11 orthologous groups present.

- NrdB, Ribonucleotide reductase beta subunit (COG0208; EC 1.17.4.1): L6418_RS11755 (WP_237247111.1, 381 aa)
  a 2'-deoxyribonucleoside 5'-diphosphate + [thioredoxin]-disulfide + H2O = a ribonucleoside 5'-diphosphate + [thioredoxin]-dithiol
- NrdA, Ribonucleotide reductase alpha subunit (COG0209; EC 1.17.4.1): L6418_RS09725 (WP_237246724.1, 942 aa), L6418_RS11760 (WP_237247112.1, 945 aa)
  a 2'-deoxyribonucleoside 5'-diphosphate + [thioredoxin]-disulfide + H2O = a ribonucleoside 5'-diphosphate + [thioredoxin]-dithiol
Not found in this genome: Cdd (COG0295), SsnA (COG0402), Upp (COG0035), PyrR (COG2065), Udk (COG0572), DeoA (COG0213), Tdk (COG1435), Udp (COG2820), URH1 (COG1957)
